One subsystem of AGORA2 Paeniclostridium sordellii SSCC18392, a genome-scale metabolic model of Paeniclostridium sordellii SSCC18392, version 2.01: 9 reactions and 8 genes.
Reactions are grouped by the subsystem they have in other AGORA2 strains.

1. 3,4-Dihydroxy-2-butanone-4-phosphate synthase, EC 4.1.99.12
   D-ribulose 5-phosphate(2-) -> 3,4-dihydroxy-2-butanone 4-phosphate + Formate + H+  (cytoplasm)
   Genes: Paeniclostridium_sordellii_SSCC18392__.RAST.CDS.437 and Paeniclostridium_sordellii_SSCC18392__.RAST.CDS.437

2. riboflavin synthase, EC 2.5.1.9
   4-(1-D-Ribitylamino)-5-aminouracil + 3,4-dihydroxy-2-butanone 4-phosphate -> 6,7-Dimethyl-8-(1-D-ribityl)lumazine + 2 H2O + phosphate  (cytoplasm)
   Genes: Paeniclostridium_sordellii_SSCC18392__.RAST.CDS.438

3. riboflavin synthase, EC 2.5.1.9
   2 6,7-Dimethyl-8-(1-D-ribityl)lumazine -> 4-(1-D-Ribitylamino)-5-aminouracil + Riboflavin  (cytoplasm)
   Genes: Paeniclostridium_sordellii_SSCC18392__.RAST.CDS.436

4. Riboflavin Kinase, EC 2.7.1.26
   ATP + Riboflavin -> ADP + FMN + H+  (cytoplasm)
   Genes: Paeniclostridium_sordellii_SSCC18392__.RAST.CDS.1912 and Paeniclostridium_sordellii_SSCC18392__.RAST.CDS.1912

5. FMN Adenylyltransferase, EC 2.7.7.2
   ATP + FMN + H+ -> FAD + Diphosphate  (cytoplasm)
   Genes: Paeniclostridium_sordellii_SSCC18392__.RAST.CDS.1912 and Paeniclostridium_sordellii_SSCC18392__.RAST.CDS.1912

6. GTP cyclohydrolase II, EC 3.5.4.25
   GTP + 3 H2O -> 2,5-Diamino-6-hydroxy-4-(5-phosphoribosylamino)-pyrimidine + Formate + 2 H+ + Diphosphate  (cytoplasm)
   Genes: Paeniclostridium_sordellii_SSCC18392__.RAST.CDS.437

7. diaminohydroxyphosphoribosylaminopyrimidine deaminase, EC 3.5.4.26
   2,5-Diamino-6-hydroxy-4-(5-phosphoribosylamino)-pyrimidine + H2O + H+ -> 5-Amino-6-(5-phosphoribosylamino)uracil + Ammonium  (cytoplasm)
   Genes: Paeniclostridium_sordellii_SSCC18392__.RAST.CDS.435 and Paeniclostridium_sordellii_SSCC18392__.RAST.CDS.435

8. 5-amino-6-(5-phosphoribosylamino)uracil reductase, EC 1.1.1.193
   5-Amino-6-(5-phosphoribosylamino)uracil + H+ + NADPH -> 5-Amino-6-(5-phosphoribitylamino)uracil + NADP+  (cytoplasm)
   Genes: Paeniclostridium_sordellii_SSCC18392__.RAST.CDS.435

9. GTP diphosphokinase, EC 2.7.6.5
   ATP + GTP -> AMP + Guanosine 3-diphosphate 5-triphosphate + H+  (cytoplasm)
   Genes: Paeniclostridium_sordellii_SSCC18392__.RAST.CDS.2975 or Paeniclostridium_sordellii_SSCC18392__.RAST.CDS.294 or Paeniclostridium_sordellii_SSCC18392__.RAST.CDS.2836

Genes: Paeniclostridium_sordellii_SSCC18392__.RAST.CDS.435, Paeniclostridium_sordellii_SSCC18392__.RAST.CDS.437, Paeniclostridium_sordellii_SSCC18392__.RAST.CDS.1912, Paeniclostridium_sordellii_SSCC18392__.RAST.CDS.2975, Paeniclostridium_sordellii_SSCC18392__.RAST.CDS.294, Paeniclostridium_sordellii_SSCC18392__.RAST.CDS.2836, Paeniclostridium_sordellii_SSCC18392__.RAST.CDS.438, Paeniclostridium_sordellii_SSCC18392__.RAST.CDS.436

Subsystem: Vitamin B2 metabolism